GMP biosynthesis in Deinococcus xianganensis

Class: Purine metabolism. Proteins placed by automatic annotation (unreviewed entries).

Sub-pathway: GMP from XMP (L-Gln route)
Step 1 of 1: GMP synthase (glutamine-hydrolyzing) (EC 6.3.5.2). Genes: guaA (GLX28_14985, A0A6I4YPJ2)
  XMP + L-glutamine + ATP + H2O = GMP + L-glutamate + AMP + diphosphate + 2 H(+) [RHEA:11680]
